# Mycolic acid biosynthesis - Vreelandella olivaria
KEGG pathway hol00074
Organism: Vreelandella olivaria (Prokaryotes > Bacteria > other Gammaproteobacteria > Vreelandella)
The steps and any description are KEGG's general ones. This genome's genes are matched to them by orthology.
Class: Metabolism > Lipid metabolism

Reactions
Malonyl-CoA + Acyl-carrier protein => Malonyl-[acyl-carrier protein]. Malonyl-CoA + Acyl-carrier protein <=> CoA + Malonyl-[acyl-carrier protein] (R01626, EC 2.3.1.39). Catalysed by [acyl-carrier-protein] S-malonyltransferase: HORIV_27210.
Apo-[acyl-carrier protein] => Acyl-carrier protein. CoA + Apo-[acyl-carrier protein] <=> Adenosine 3',5'-bisphosphate + Acyl-carrier protein (R01625, EC 2.7.8.7). Catalysed by holo-[acyl-carrier protein] synthase: acpS (HORIV_28000).

Other genes on the map
acpP1 (HORIV_27230): acyl carrier protein 1 [K02078]
